# RNA biosynthesis > transcriptional regulation > phosphatase-type transcription factor (DBP)

Organism: Oryza sativa Kitaake
Source: MapMan bin assignment (PLAZA 5.0)

Genes assigned to this bin (6):
OsKitaake01g134900, OsKitaake02g369600, OsKitaake05g025100, OsKitaake06g055400, OsKitaake06g203600, OsKitaake10g177000

Identifier: 15.5.36
Parent bin: RNA biosynthesis > transcriptional regulation
